Organism: Canis familiaris

Inferred computationally, by protein orthology, from the curated human pathway; names of forms and residue numbers follow that pathway's proteins.

Steps, following the curated links (steps without a link are placed after those that make their inputs):

Step 1. Glucagon-like Peptide 1 is secreted from intestinal L cells
ArgN-GCG(98-127) [secretory granule lumen] => ArgN-GCG(98-127) [extracellular region]
Activated by: GRP(24-50) [extracellular region] | LEP [extracellular region] | Glc [extracellular region] | GPR119:monoacylglycerol [plasma membrane] | FFAR4:FFAR4 ligands [plasma membrane] | AcCho [extracellular region] | Gustducin [plasma membrane] | FFAR1:FFAR1 ligands [plasma membrane]
Where:
  ArgN-GCG(98-127): with L-arginine amide at 127
  Glc = D-glucopyranose
  GPR119:monoacylglycerol = complex of GPR119, Ligands of GPR119
  Ligands of GPR119 = any of 1-acyl LPC, oleoyl ethanolamide
  1-acyl LPC = 1-O-acyl-sn-glycero-3-phosphocholine(1+)
  FFAR4:FFAR4 ligands = complex of FFAR4 ligands, FFAR4
  FFAR4 ligands = any of 11,14,17-eicosatrienoic acid, 8,11,14-Eicosatrienoic acid, ELDA, EPA, MYSA, Stearate, ALA, GLA, Pmoa, DTTA, DPA, DHA, PALM, OLEA
  11,14,17-eicosatrienoic acid = all-cis-icosa-11,14,17-trienoic acid
  8,11,14-Eicosatrienoic acid = all-cis-icosa-8,11,14-trienoic acid
  ELDA = elaidic acid
  EPA = all-cis-5,8,11,14,17-icosapentaenoate
  MYSA = tetradecanoic acid
  Stearate = magnesium distearate
  ALA = alpha-linolenic acid
  GLA = gamma-linolenic acid
  Pmoa = palmitoleic acid
  DTTA = all-cis-docosa-7,10,13,16-tetraenoic acid
  DPA = (7Z,10Z,13Z,16Z,19Z)-docosapentaenoate
  DHA = (4Z,7Z,10Z,13Z,16Z,19Z)-docosahexaenoate
  PALM = hexadecanoate
  OLEA = oleate
  AcCho = acetylcholine
  Gustducin = complex of GNG13, GNAT3, GNB1,3
  GNB1,3 = any of GNB1, GNB3
  FFAR1:FFAR1 ligands = complex of FFAR1 ligands, FFAR1
  FFAR1 ligands = any of PALM, pentadecanoate, OLEA, DDCX
  DDCX = dodecanoate
PMID: 17681422, 14719035, 12540594, 12810581, 16219666, 11564718, 17065399, 19001044, 15619630, 18519800
Next: step 3, step 2
Leads on, in another pathway, to: GLP1R binds GLP1

Step 2. DPP4(39-766) hydrolyzes Glucagon-like Peptide-1 (GLP-1)
ArgN-GCG(98-127) => ArgN-GCG(100-127)
Takes place in: extracellular region
Catalysed by: DPP4(39-766), serine-type endopeptidase activity (EC 3.4.21.-)
Where:
  ArgN-GCG(100-127): with L-arginine amide at 127
PMID: 14719797, 7883856, 15584901, 8798518, 8100523

Step 3. DPP4(1-766) hydrolyzes Glucagon-like Peptide-1 (GLP-1)
ArgN-GCG(98-127) => ArgN-GCG(100-127)
Takes place in: extracellular region
Catalysed by: DPP4(1-766) [plasma membrane], serine-type endopeptidase activity (EC 3.4.21.-)
PMID: 14719797, 15584901, 8798518, 8100523

Step 4. Proglucagon translocates from the ER Lumen to secretory granules
GCG(21-180) [endoplasmic reticulum lumen] => GCG(21-180) [secretory granule lumen]
PMID: 3900195

Step 5. DPP4 binds DPP4 inhibitors
DPP4 inhibitors + DPP4(39-766) => DPP4:DPP4 inhibitors
Takes place in: extracellular region
Where:
  DPP4 inhibitors = any of sitagliptin, vildagliptin, saxagliptin, linagliptin, gemigliptin, anagliptin, teneligliptin, alogliptin, trelagliptin, omarigliptin, evogliptin, gosogliptin
  sitagliptin = sitagliptin [Guide to Pharmacology:6286]
  vildagliptin = vildagliptin [Guide to Pharmacology:6310]
  saxagliptin = saxagliptin [Guide to Pharmacology:6316]
  linagliptin = linagliptin [Guide to Pharmacology:6318]
  gemigliptin = Gemigliptin [PubChem Compound:11953153]
  anagliptin = anagliptin [Guide to Pharmacology:11582]
  teneligliptin = teneligliptin [Guide to Pharmacology:9906]
  alogliptin = alogliptin [Guide to Pharmacology:6319]
  trelagliptin = Trelagliptin [PubChem Compound:15983988]
  omarigliptin = omarigliptin [Guide to Pharmacology:8402]
  evogliptin = evogliptin [PubChem Compound:25022354]
  gosogliptin = gosogliptin [Guide to Pharmacology:7413]
  DPP4:DPP4 inhibitors = complex of DPP4 inhibitors, DPP4(39-766)
PMID: 11978683, 15126524, 30828317, 8100523, 16517403

Genes (11): DPP4, FFAR1, FFAR4, GCG, GNAT3, GNB1, GNB3, GNG13, GPR119, GRP, LEP

Pathway: Synthesis, secretion, and inactivation of Glucagon-like Peptide-1 (GLP-1)
Reactome R-CFA-381771; GO: glucagon processing (GO:0120116)

Parent pathway: Incretin synthesis, secretion, and inactivation

PMID: 1499644, 17498508, 11564718, 17928588, 19074620, 17263764